A KEGG organism pathway
Organism: Luteibacter flocculans (Prokaryotes > Bacteria > other Gammaproteobacteria > Luteibacter)
Derived from the reference map by orthology, which does not show that the pathway is active here.

## Genes
IM816_11160: NADH-quinone oxidoreductase subunit
IM816_11155: NADH-quinone oxidoreductase subunit
IM816_11150: NADH-quinone oxidoreductase subunit

Name of this pathway: Oxidative phosphorylation - Luteibacter flocculans
KEGG pathway lfl00190
Class: Metabolism > Energy metabolism

## Modules complete in this genome
NADH:quinone oxidoreductase, prokaryotes (M00144)
Succinate dehydrogenase, prokaryotes (M00149)
Cytochrome bc1 complex respiratory unit (M00151)
Cytochrome c oxidase, prokaryotes (M00155)
Cytochrome o ubiquinol oxidase (M00417)
F-type ATPase, prokaryotes and chloroplasts (M00157)
